# Pulmonary Surfactant Metabolism Dysfunction 1

Organism: Mus musculus
Source: Rat Genome Database disease ontology annotations
Evidence codes: ISO sequence orthology

Genes annotated directly (4):
- Abca3 (ATP-binding cassette, sub-family A member 3): ISO from ClinVar PMID:18024538
- Rab5b (RAB5B, member RAS oncogene family): ISO from ClinVar PMID:25741868
- Sftpb (surfactant associated protein B): ISO from CTD; ISO from OMIM; ISO from ClinVar PMID:10378403
- Sftpc (surfactant associated protein C): ISO from ClinVar PMID:25741868

Identifier: DOID:9001026
Synonyms: congenital pulmonary alveolar proteinosis 1; Interstitial Lung Disease Due To Surfactant Protein B Deficiency; nonspecific interstitial lung disease due to surfactant protein B deficiency; SFTPB-RELATED DISORDER; SMDP1
Parent terms: is a interstitial lung disease; is a Congenital Pulmonary Alveolar Proteinosis
